One subsystem of Gut microbiome atlas model msp_1402, a genome-scale metabolic model of unclassified Lachnospiraceae (metagenomic species pangenome msp_1402): 12 reactions.
The model file names no subsystems; reactions are grouped by the subsystem or pathway that their identifiers have in BiGG, VMH, KEGG or MetaCyc, so a group may be only a fragment of its pathway.

- 2 Pyruvate + H+ -> CO2 + ALCTT in the cytosol. 2-Acetolactate pyruvate-lyase (carboxylating) (EC 2.2.1.6, 4.1.3.18), no gene assigned.
- 2,3-Dihydroxy-isovalerate -> H2O + 3-Methyl-2-oxobutanoate in the cytosol. 2,3-Dihydroxy-3-methylbutanoate hydro-lyase (EC 4.2.1.9), no gene assigned.
- H2O + 3-Methyl-2-oxobutanoate + 5-10-Methylenetetrahydrofolate <-> Tetrahydrofolate + 2-Dehydropantoate in the cytosol. 5,10-Methylenetetrahydrofolate:3-methyl-2-oxobutanoate (EC 2.1.2.11), no gene assigned.
- NADPH + H+ + 2-Dehydropantoate -> NADP + Pantoate in the cytosol. (R)-Pantoate:NADP+ 2-oxidoreductase (EC 1.1.1.169), no gene assigned.
- ATP + Pantetheine -> ADP + Phosphopantetheine in the cytosol. ATP:pantothenate 4'-phosphotransferase (EC 2.7.1.33, 2.7.1.34), no gene assigned.
- ATP + Phosphopantetheine <-> PPi + Dephospho-CoA in the cytosol. ATP:pantetheine-4'-phosphate adenylyltransferase (EC 2.7.7.3), no gene assigned.
- ATP + Dephospho-CoA -> ADP + CoA in the cytosol. ATP:dephospho-CoA 3'-phosphotransferase (EC 2.7.1.24), no gene assigned.
- ATP + N-Pantothenoylcysteine <-> ADP + (R)-4'-Phosphopantothenoyl-L-cysteine in the cytosol. ATP:pantothenate 4'-phosphotransferase (EC 2.7.1.33), no gene assigned.
- H+ + (R)-4'-Phosphopantothenoyl-L-cysteine -> CO2 + Phosphopantetheine in the cytosol. N-[(R)-4'-Phosphopantothenoyl]-L-cysteine carboxy-lyase (EC 4.1.1.36), no gene assigned.
- CoA + apo-ACP -> Adenosine 3-5-bisphosphate + ACP in the cytosol. CoA:apo-[acyl-carrier-protein] pantetheinephosphotransferase (EC 2.7.8.7), no gene assigned.
- ATP + PAN -> ADP + 4-phosphopantothenate in the cytosol. ATP:pantothenate 4'-phosphotransferase (EC 2.7.1.33), no gene assigned.
- CTP + L-Cysteine + 4-phosphopantothenate -> PPi + CMP + (R)-4'-Phosphopantothenoyl-L-cysteine in the cytosol. phosphopantothenate-cysteine ligase (EC 6.3.2.5), no gene assigned.

Subsystem: Pantothenate and CoA biosynthesis